Organism: Acidipropionibacterium virtanenii. Proteins placed by automatic annotation (unreviewed entries).

Sub-pathway: 7,8-dihydroneopterin triphosphate from GTP
Step 1 of 1: GTP cyclohydrolase I (EC 3.5.4.16). Genes: folE (JS278_00657, A0A344URF0)
  GTP + H2O = 7,8-dihydroneopterin 3'-triphosphate + formate + H(+) [RHEA:17473]

Pathway: 7,8-dihydroneopterin triphosphate biosynthesis (cofactor biosynthesis) in Acidipropionibacterium virtanenii.
